Tetrahydrofolate biosynthesis in Macrococcus epidermidis

Class: Cofactor biosynthesis. Proteins placed by automatic annotation (unreviewed entries).

Sub-pathway: 2-amino-4-hydroxy-6-hydroxymethyl-7,8-dihydropteridine diphosphate from 7,8-dihydroneopterin triphosphate
Step 3 of 4: dihydroneopterin aldolase (EC 4.1.2.25); 7,8-dihydroneopterin epimerase (EC 5.1.99.8). Genes: folB (BHU61_12615, A0A327ZMI4)
  7,8-dihydroneopterin = 6-hydroxymethyl-7,8-dihydropterin + glycolaldehyde [RHEA:10540]
  7,8-dihydroneopterin = 7,8-dihydromonapterin [RHEA:45328]
Step 4 of 4: 2-amino-4-hydroxy-6-hydroxymethyldihydropteridine diphosphokinase (EC 2.7.6.3). Genes: folK (BHU61_12610, A0A327ZMI8)
  6-hydroxymethyl-7,8-dihydropterin + ATP = (7,8-dihydropterin-6-yl)methyl diphosphate + AMP + H(+) [RHEA:11412]

Sub-pathway: 7,8-dihydrofolate from 2-amino-4-hydroxy-6-hydroxymethyl-7,8-dihydropteridine diphosphate and 4-aminobenzoate
Step 1 of 2: dihydropteroate synthase (EC 2.5.1.15). Genes: folP (BHU61_12620, A0A327ZML5)
  (7,8-dihydropterin-6-yl)methyl diphosphate + 4-aminobenzoate = 7,8-dihydropteroate + diphosphate [RHEA:19949]

Sub-pathway: 5,6,7,8-tetrahydrofolate from 7,8-dihydrofolate
Step 1 of 1: dihydrofolate reductase (EC 1.5.1.3). Genes: BHU61_04495 (A0A327ZWY6)
  (6S)-5,6,7,8-tetrahydrofolate + NADP(+) = 7,8-dihydrofolate + NADPH + H(+) [RHEA:15009]
